Photosynthesis > photorespiration > glycine decarboxylase complex > glycine dehydrogenase component P-protein
Tripterygium wilfordii, MapMan bin assignment (PLAZA 5.0)

Identifier: 1.3.4.1
Parent bin: Photosynthesis > photorespiration > glycine decarboxylase complex

Genes assigned to this bin (2):
- TWI32G0839
- TWI34G1165
